Organism: Streptomyces tirandamycinicus. Proteins placed by automatic annotation (unreviewed entries).

Sub-pathway: heme O from protoheme
Step 1 of 1: heme o synthase (EC 2.5.1.141). Genes: ctaB (DDW44_02870, A0A2S1SN76)
  heme b + (2E,6E)-farnesyl diphosphate + H2O = Fe(II)-heme o + diphosphate [RHEA:28070]

Pathway: heme O biosynthesis (porphyrin-containing compound metabolism) in Streptomyces tirandamycinicus.
